Medtr8g092460 targets (part 2 of 2)
Medicago truncatula, PlantRegMap

Method: promoter scan with the factor's binding motif, no further support

Genes with the motif in their promoter, continued:
Medtr5g006890, Medtr5g085370, Medtr5g049250, Medtr1g059880, Medtr2g059730, Medtr0381s0030, Medtr2g099860, Medtr4g065840, Medtr1g037630, Medtr1503s0010, Medtr8g067570, Medtr4g028330, Medtr2g438830, Medtr5g062830, Medtr7g106390, Medtr6g071330, Medtr4g007880, Medtr4g084080, Medtr3g085410, Medtr8g092080, Medtr0638s0010, Medtr1579s0020, Medtr3g045760, Medtr2g087530, Medtr7g112070,
Medtr0372s0010, Medtr4g062130, Medtr2g078100, Medtr7g069130, Medtr8g092620, Medtr2g073160, Medtr5g053460, Medtr7g079430, Medtr2g086190, Medtr2g460950, Medtr1g033770, Medtr4g093040, Medtr7g045307, Medtr4g010000, Medtr8g442650, Medtr0009s0380, Medtr8g094880, Medtr8g070630, Medtr3g089880, Medtr1g072300, Medtr5g013240, Medtr7g082570, Medtr6g024380, Medtr0921s0010, Medtr2g037130,
Medtr5g067490, Medtr3g008320, Medtr0032s0050, Medtr3g106960, Medtr1g064200, Medtr4g125570, Medtr0197s0030, Medtr8g079750, Medtr7g055987, Medtr1g046130, Medtr6g052000, Medtr4g065003, Medtr3g111580, Medtr5g090340, Medtr7g107400, Medtr4g127780, Medtr8g040680, Medtr6g043790, Medtr1g026700, Medtr4g088135, Medtr1564s0010, Medtr1g093780, Medtr4g060433, Medtr1g052575, Medtr2g025250,
Medtr8g040610, Medtr4g099330, Medtr4g016070, Medtr0766s0010, Medtr8g093950, Medtr1g010110, Medtr2g075460, Medtr1g102360, Medtr5g034160, Medtr7g051400, Medtr1g093360, Medtr7g037600, Medtr8g079400, Medtr8g007135, Medtr4g023590, Medtr0217s0070, Medtr7g053070, Medtr6g083190, Medtr4g039930, Medtr7g107450, Medtr5g008440, Medtr7g066990, Medtr5g036870, Medtr4g093740, Medtr4g035550,
Medtr8g466300, Medtr2g436440, Medtr8g011380, Medtr4g033285, Medtr2166s0010, Medtr1g074270, Medtr2g040160, Medtr4g010580, Medtr6g081380, Medtr6g033015, Medtr7g084200, Medtr2g064630, Medtr2g090495, Medtr7g076703, Medtr2g066760, Medtr5g046180, Medtr5g017070, Medtr8g066210, Medtr2g019190, Medtr2g048415, Medtr3g052072, Medtr0714s0010, Medtr3g007260, Medtr4g133540, Medtr1g041555,
Medtr6g093060, Medtr3g006105, Medtr2g020335, Medtr6g024400, Medtr1134s0010, Medtr3g026085, Medtr1g109070, Medtr3g065010, Medtr4g132890, Medtr8g041280, Medtr7g108540, Medtr7g099910, Medtr7g023890, Medtr7g061360, Medtr3g083010, Medtr1g114200, Medtr7g061020, Medtr7g014410, Medtr3g449970, Medtr4g115740, Medtr1346s0010, Medtr2g078250, Medtr6g016765, Medtr5g045350, Medtr2g018370,
Medtr1g084140, Medtr7g016790, Medtr6g043810, Medtr6g453220, Medtr6g465470, Medtr4g061860, Medtr5g053480, Medtr7g056797, Medtr7g113500, Medtr7g056503, Medtr8g069220, Medtr2g079340, Medtr1g090817, Medtr7g018980, Medtr2g090515, Medtr3g048190, Medtr6g036660, Medtr1g056520, Medtr3g105310, Medtr8g468840, Medtr1314s0010, Medtr2g006360, Medtr1g073760, Medtr1706s0010, Medtr2g104520,
Medtr4g050930, Medtr0558s0020, Medtr7g053220, Medtr7g032400, Medtr1g085350, Medtr5g082520, Medtr6g037220, Medtr1887s0010, Medtr8g066470, Medtr0380s0030, Medtr2g095030, Medtr3g117810, Medtr8g074390, Medtr1313s0020, Medtr3g062390, Medtr2g021660, Medtr3g092730, Medtr1g079250, Medtr4g101870, Medtr7g094390, Medtr1g105535, Medtr2g098450, Medtr2g032880, Medtr1g078210, Medtr7g083690,
Medtr6g042600, Medtr7g109250, Medtr7g114400, Medtr4g051470, Medtr7g100420, Medtr0368s0010, Medtr8g032540, Medtr5g091880, Medtr2g098315, Medtr7g084230, Medtr3g105890, Medtr0715s0040, Medtr1g052410, Medtr4g029470, Medtr4g043730, Medtr2g045300, Medtr2g094710, Medtr4g092570, Medtr3g061130, Medtr4g069290, Medtr7g011520, Medtr1g086660, Medtr7g075545, Medtr4g044730, Medtr6g079140,
Medtr6g042090, Medtr4g024710, Medtr1g071290, Medtr1906s0010, Medtr4g112080, Medtr4g066120, Medtr2g104330, Medtr8g089320, Medtr2g090175, Medtr7g407070, Medtr0497s0040, Medtr1943s0010, Medtr2g078850, Medtr5g060460, Medtr4g049620, Medtr1g080470, Medtr6g034845, Medtr3g051410, Medtr4g070930, Medtr7g068260, Medtr2057s0010, Medtr3g435880, Medtr0331s0010, Medtr4g111740, Medtr8g071070,
Medtr5g098640, Medtr8g010760, Medtr5g019420, Medtr7g022670, Medtr7g026210, Medtr8g079390, Medtr2g021252, Medtr3g005220, Medtr4g117750, Medtr6g088865, Medtr2g066810, Medtr7g061012, Medtr7g051090, Medtr2g102040, Medtr3g032470, Medtr8g106080, Medtr2g082195, Medtr2g021540, Medtr4g030090, Medtr0014s0350, Medtr4g102360, Medtr1g038920, Medtr8g037965, Medtr3g008720, Medtr3g028570,
Medtr8g037760, Medtr8g018445, Medtr1g011810, Medtr1g051605, Medtr6g047970, Medtr4g063680, Medtr8g022600, Medtr2g104300, Medtr2g007400, Medtr2g087890, Medtr1510s0010, Medtr7g105440, Medtr3g005730, Medtr7g047610, Medtr3g010940, Medtr2g047110, Medtr1g112930, Medtr4g014590, Medtr1g037260, Medtr3g101820, Medtr6g037440, Medtr6g071445, Medtr4g102100, Medtr5g089765, Medtr6g039100,
Medtr2g029125, Medtr0843s0010, Medtr5g042545, Medtr5g013595, Medtr5g091520, Medtr3g054290, Medtr3g011490, Medtr1g053025, Medtr6g045577, Medtr6g069860, Medtr2g048855, Medtr3g034070, Medtr7g086630, Medtr3g015130, Medtr1g051175, Medtr6g038640, Medtr8g069277, Medtr4g033475, Medtr5g065270, Medtr1g080750, Medtr5g040870, Medtr4g128490, Medtr3g082870, Medtr4g106410, Medtr7g056533,
Medtr2g101950, Medtr0644s0020, Medtr8g085680, Medtr5g099370, Medtr5g022460, Medtr4g011120, Medtr4g105100, Medtr1394s0010, Medtr3g116070, Medtr2000s0010, Medtr8g028555, Medtr5g085360, Medtr8g023540, Medtr3g117220, Medtr0372s0030, Medtr3g080280, Medtr3g011250, Medtr3g032560, Medtr4g094528, Medtr4g088065, Medtr7g070370, Medtr8g467720, Medtr6g007653, Medtr8g028545, Medtr8g464910,
Medtr2g023120, Medtr5g035830, Medtr4g075380, Medtr0018s0290, Medtr7g086070, Medtr1g105780, Medtr7g022780, Medtr0653s0030, Medtr7g100680, Medtr4g010900, Medtr7g023960, Medtr8g023270, Medtr3g044810, Medtr2g084370, Medtr4g012680, Medtr7g029020, Medtr3g055000, Medtr0733s0010, Medtr1g068965, Medtr5g084370, Medtr3g032490, Medtr8g104430, Medtr4g095065, Medtr1645s0010, Medtr4g057345,
Medtr5g015920, Medtr1g012870, Medtr8g018890, Medtr8g096740, Medtr6g027890, Medtr7g026780, Medtr2035s0010, Medtr4g094992, Medtr2g054710, Medtr2g101650, Medtr6g080660, Medtr2g019930, Medtr0223s0010, Medtr3g026910, Medtr3g056675, Medtr3g118300, Medtr1g043180, Medtr6g026910, Medtr8g442400, Medtr2g025810, Medtr1253s0010, Medtr0055s0050, Medtr0805s0010, Medtr0353s0030, Medtr7g451250,
Medtr2g028600, Medtr4g106630, Medtr2g042130, Medtr5g088550, Medtr7g034715, Medtr2g066325, Medtr4g008840, Medtr8g077440, Medtr5g037335, Medtr5g017140, Medtr4g117460, Medtr8g080550, Medtr3g054960, Medtr1928s0010, Medtr5g034920, Medtr1g007385, Medtr0578s0020, Medtr4g055060, Medtr6g015030, Medtr7g080260, Medtr3g436150, Medtr4g079510, Medtr6g084330, Medtr1g025235, Medtr2g066840,
Medtr5g024930, Medtr0368s0020, Medtr2051s0010, Medtr7g110960, Medtr7g093060, Medtr4g053410, Medtr6g004160, Medtr1865s0010, Medtr1g052525, Medtr5g038850, Medtr1g020050, Medtr2g040260, Medtr2g061240, Medtr2g021570, Medtr8g073710, Medtr0042s0070, Medtr2g039250, Medtr1096s0010, Medtr1g107490, Medtr2g027670, Medtr4g023380, Medtr8g461230, Medtr1g068935, Medtr7g055937, Medtr4g129200,
Medtr0052s0190, Medtr4g036215, Medtr6g025770, Medtr2g036070, Medtr8g023700, Medtr1232s0010, Medtr4g108030, Medtr8g020310, Medtr4g036525, Medtr3g084750, Medtr8g072740, Medtr8g032290, Medtr6g043060, Medtr3g052930, Medtr3g074950, Medtr6g088240, Medtr6g075780, Medtr1271s0010, Medtr1751s0010, Medtr2g058890, Medtr4g062480, Medtr8g064060, Medtr5g007570, Medtr4g016310, Medtr1116s0020,
Medtr8g060830, Medtr5g033140, Medtr1534s0010, Medtr2g075630, Medtr2g102380, Medtr7g033060, Medtr7g070790, Medtr1g029340, Medtr0448s0020, Medtr7g116680, Medtr0012s0240, Medtr5g047720, Medtr2g021560, Medtr0837s0020, Medtr0032s0030, Medtr4g117870, Medtr4g051538, Medtr4g010615, Medtr3g081030, Medtr6g061200, Medtr5g066640, Medtr7g076910, Medtr7g098930, Medtr2025s0010, Medtr5g058370,
Medtr2g104500, Medtr4g010910, Medtr7g039400, Medtr1728s0010, Medtr2g026800, Medtr6g048130, Medtr6g008820, Medtr3g065000, Medtr8g019330, Medtr4g061800, Medtr4g108010, Medtr5g045890, Medtr3g092627, Medtr7g015190, Medtr2g017825, Medtr7g093630, Medtr8g046080, Medtr4g028790, Medtr4g077950, Medtr0393s0040, Medtr7g074260, Medtr1g111550, Medtr3g056580, Medtr8g006640, Medtr1g109140,
Medtr4g133780, Medtr5g085100, Medtr5g048280, Medtr5g098590, Medtr4g026060, Medtr8g063050, Medtr1040s0010, Medtr6g024200, Medtr1g092570, Medtr4g064730, Medtr4g071660, Medtr2g104530, Medtr8g083240, Medtr4g094562, Medtr2g054450, Medtr4g082470, Medtr0988s0010, Medtr8g077500, Medtr8g086820, Medtr3g464580, Medtr3g053920, Medtr1g034450, Medtr5g045700, Medtr5g010130, Medtr4g117610,
Medtr8g046075, Medtr1g066830, Medtr6g033890, Medtr4g010750, Medtr5g019960, Medtr2g067520, Medtr5g039750, Medtr5g020680, Medtr4g063285, Medtr8g079010, Medtr8g089925, Medtr6g041950, Medtr7g088750, Medtr5g097890, Medtr8g089435, Medtr6g053260, Medtr5g092060, Medtr8g017160, Medtr3g450200, Medtr8g038090, Medtr1g036630, Medtr8g099515, Medtr3g014830, Medtr5g097610, Medtr4g101170,
Medtr6g045720, Medtr2g090795, Medtr2g018650, Medtr5g054790, Medtr7g018670, Medtr7g111850, Medtr1123s0010, Medtr7g099350, Medtr0014s0250, Medtr4g008640, Medtr6g488290, Medtr3g096340, Medtr3g011020, Medtr6g072780, Medtr5g099000, Medtr3g088380, Medtr3g095940, Medtr3g027295, Medtr2160s0010, Medtr8g096290, Medtr0644s0030, Medtr7g095830, Medtr1g086640, Medtr3g061390, Medtr6g086820,
Medtr6g027990, Medtr2g020310, Medtr0663s0040, Medtr1g058610, Medtr7g093860, Medtr7g077840, Medtr7g405940, Medtr0052s0020, Medtr4g132310, Medtr1g110360, Medtr2g055490, Medtr4g125960, Medtr4g116410, Medtr2g012533, Medtr5g049880, Medtr1g111700, Medtr8g007090, Medtr2g047892, Medtr5g090345, Medtr7g098080, Medtr1553s0010, Medtr1g055165, Medtr5g065100, Medtr8g007345, Medtr5g074570,
Medtr6g017135, Medtr4g091280, Medtr7g100940, Medtr1g025640, Medtr5g078100, Medtr6g090180, Medtr1690s0010, Medtr2g101040, Medtr2g005500, Medtr1g029410, Medtr5g096070, Medtr8g469050, Medtr3g025425, Medtr1g070370, Medtr5g077340, Medtr5g430490, Medtr1g090330, Medtr2g007620, Medtr7g009010, Medtr1g090690, Medtr8g468810, Medtr1g033200, Medtr7g100345, Medtr2g028110, Medtr2g021080,
Medtr1g007390, Medtr2g021050, Medtr5g019640, Medtr8g088310, Medtr3g093180, Medtr7g081785, Medtr3g110110, Medtr2g005840, Medtr0709s0010, Medtr5g022130, Medtr4g057785, Medtr5g464620, Medtr8g016140, Medtr7g113408, Medtr3g055070, Medtr3g108890, Medtr2g437800, Medtr4g132963, Medtr1g069140, Medtr1490s0010, Medtr7g011910, Medtr2g030410, Medtr3g110750, Medtr6g471850, Medtr0960s0020,
Medtr3g014290, Medtr1g082360, Medtr1g031105, Medtr7g069535, Medtr2g450410, Medtr2g064220, Medtr3g070120, Medtr2g010920, Medtr1205s0010, Medtr3g098780, Medtr7g017130, Medtr1g105940, Medtr7g110730, Medtr3g094280, Medtr4g031780, Medtr8g107555, Medtr5g078670, Medtr0953s0010, Medtr8g093880, Medtr0404s0010, Medtr4g072410, Medtr1545s0020, Medtr2g039683, Medtr7g106120, Medtr2g060630,
Medtr5g037070, Medtr4g033025, Medtr1g050488, Medtr2g005820, Medtr4g117060, Medtr5g025810, Medtr7g047780, Medtr5g044610, Medtr7g082400, Medtr7g088250, Medtr6g034985, Medtr7g022760, Medtr3g100110, Medtr1155s0010, Medtr4g014840, Medtr8g083300, Medtr7g074135, Medtr6g026900, Medtr6g077640, Medtr6g091700, Medtr2g007880, Medtr8g101940, Medtr7g056530, Medtr1g015780, Medtr7g112590,
Medtr3g034000, Medtr2g070590, Medtr2g083840, Medtr0663s0030, Medtr7g024090, Medtr8g057130, Medtr6g024095, Medtr2g058900, Medtr2g010190, Medtr4g131000, Medtr3g093790, Medtr1g099825, Medtr1g034030, Medtr3g062313, Medtr3g008640, Medtr7g020810, Medtr6g038630, Medtr2g007610, Medtr1g040115, Medtr2g039360, Medtr4g097800, Medtr8g074100, Medtr3g088820, Medtr7g077990, Medtr3g095960,
Medtr5g034100, Medtr1g040655, Medtr0840s0020, Medtr3g009540, Medtr8g028755, Medtr7g445600, Medtr3g077710, Medtr6g014190, Medtr1g101420, Medtr2g011680, Medtr5g042260, Medtr4g050250, Medtr6g042730, Medtr4g076180, Medtr1g102260, Medtr8g464210, Medtr7g075800, Medtr1g101960, Medtr4g049730, Medtr7g021010, Medtr2g094720, Medtr1g060840, Medtr5g048800, Medtr5g066250, Medtr3g088120,
Medtr7g103920, Medtr2g093680, Medtr4g415340, Medtr5g078600, Medtr1g114460, Medtr2g027730, Medtr6g015450, Medtr8g446020, Medtr4g009290, Medtr2g102970, Medtr8g010430, Medtr4g131660, Medtr8g080380, Medtr2g438800, Medtr1g072745, Medtr2g047240, Medtr5g032340, Medtr3g096580, Medtr4g035250, Medtr4g132367, Medtr4g074470, Medtr2g022230, Medtr1735s0010, Medtr5g087630, Medtr7g079410,
Medtr3g479470, Medtr0242s0040, Medtr6g037230, Medtr8g020640, Medtr1g069640, Medtr0019s0150, Medtr1g063870, Medtr0353s0010, Medtr8g088140, Medtr4g120200, Medtr1g034560, Medtr2g076610, Medtr8g037275, Medtr4g116860, Medtr3g102180, Medtr4g094438, Medtr3g018920, Medtr1g031410, Medtr1g114700, Medtr1062s0010, Medtr4g051702, Medtr7g084840, Medtr3g093770, Medtr4g132320, Medtr1277s0010,
Medtr3g108820, Medtr0147s0070, Medtr4g087955, Medtr0034s0190, Medtr7g063370, Medtr1g015740, Medtr5g088570, Medtr3g452410, Medtr3g040540, Medtr5g033390, Medtr5g098430, Medtr7g006220, Medtr8g071820, Medtr8g083270, Medtr8g074070, Medtr5g024590, Medtr3g437000, Medtr2g041310, Medtr3g456070, Medtr1g023150, Medtr3g013770, Medtr6g079340, Medtr2149s0010, Medtr3g100220, Medtr7g087190,
Medtr8g022690, Medtr1535s0020, Medtr5g041970, Medtr4g101810, Medtr6g071400, Medtr3g063950, Medtr3g007950, Medtr3g058620, Medtr8g100020, Medtr4g113890, Medtr6g015173, Medtr5g089980, Medtr0086s0070, Medtr4g081300, Medtr1g016213, Medtr1g058760, Medtr2g007710, Medtr3g075310, Medtr5g049650, Medtr5g460900, Medtr5g071380, Medtr1198s0010, Medtr4g103565, Medtr7g451470, Medtr6g471020,
Medtr5g039100, Medtr5g045510, Medtr4g094682, Medtr3g115240, Medtr1g015673, Medtr3g097570, Medtr4g076050, Medtr6g083160, Medtr4g121540, Medtr7g097140, Medtr4g107920, Medtr8g044260, Medtr2g009130, Medtr8g094635, Medtr4g113860, Medtr1761s0010, Medtr1757s0010, Medtr1g115160, Medtr1g115930, Medtr7g033415, Medtr4g133300, Medtr0055s0140, Medtr5g040980, Medtr2g094420, Medtr8g464140,
Medtr1576s0010, Medtr8g038870, Medtr4g029440, Medtr8g089590, Medtr3g085070, Medtr8g009073, Medtr7g451890, Medtr1966s0020, Medtr1g088120, Medtr5g077620, Medtr3g108100, Medtr3g109360, Medtr3g450420, Medtr3g014320, Medtr2g091005, Medtr7g093320, Medtr2g437060, Medtr4g028050, Medtr3g435050, Medtr1g116500, Medtr8g094560, Medtr0036s0040, Medtr3g005450, Medtr1196s0010, Medtr4g054900,
Medtr5g063995, Medtr3g099160, Medtr1077s0010, Medtr5g014000, Medtr4g120220, Medtr3g106820, Medtr3g051170, Medtr3g083800, Medtr8g013980, Medtr8g007305, Medtr1g069405, Medtr1g033240, Medtr4g131800, Medtr4g119510, Medtr6g005260, Medtr8g069915, Medtr8g487700, Medtr1641s0010, Medtr3g116060, Medtr8g015910, Medtr0806s0010, Medtr1g034350, Medtr4g130690, Medtr3g084430, Medtr1g008910,
Medtr3g437450, Medtr2g021600, Medtr5g078110, Medtr2g066850, Medtr4g485560, Medtr3g079530, Medtr5g048600, Medtr8g091995, Medtr1g054725, Medtr0011s0330, Medtr3g014380, Medtr6g043040, Medtr0499s0020, Medtr1g021295, Medtr2g083670, Medtr8g078830, Medtr8g468830, Medtr4g126200, Medtr4g118630, Medtr6g084560, Medtr0140s0050, Medtr1g106570, Medtr6g086270, Medtr4g006715, Medtr6g009480,
Medtr4g133120, Medtr7g055890, Medtr0293s0020, Medtr5g079560, Medtr5g090620, Medtr0055s0040, Medtr2g042550, Medtr7g018650, Medtr2g101430, Medtr0271s0060, Medtr7g031550, Medtr2g028240, Medtr3g436080, Medtr6g087290, Medtr4g033295, Medtr0776s0010, Medtr4g108710, Medtr1160s0010, Medtr5g010540, Medtr2g023030, Medtr2g027520, Medtr1082s0020, Medtr6g036750, Medtr3g087180, Medtr6g089270,
Medtr5g008670, Medtr2g039310, Medtr4g112580, Medtr2g014940, Medtr1g035710, Medtr8g469700, Medtr1g038730, Medtr1g112650, Medtr5g088530, Medtr8g442370, Medtr5g030560, Medtr4g115860, Medtr0002s0790, Medtr2g043360, Medtr1g070210, Medtr8g035890, Medtr3g117730, Medtr4g078555, Medtr2g103530, Medtr8g014410, Medtr4g050120, Medtr2g084255, Medtr1784s0010, Medtr3g054280, Medtr6g033290,
Medtr7g093730, Medtr7g055700, Medtr1237s0010, Medtr0666s0020, Medtr1329s0010, Medtr8g045467, Medtr2g029945, Medtr8g093650, Medtr3g080780, Medtr0677s0030, Medtr3g449470, Medtr5g074380, Medtr4g058715, Medtr5g013660, Medtr1g116580, Medtr1g060830, Medtr2g021700, Medtr2g450680, Medtr8g070520, Medtr8g069550, Medtr1016s0010, Medtr2g049090, Medtr1399s0020, Medtr5g019105, Medtr7g039430,
Medtr4g013145, Medtr2g030160, Medtr8g030480, Medtr1g022200, Medtr1g105150, Medtr1501s0010, Medtr8g011100, Medtr4g030110, Medtr5g037180, Medtr1209s0010, Medtr3g080260, Medtr7g053103, Medtr6g025540, Medtr3g058060, Medtr8g104590, Medtr7g096070, Medtr4g074970, Medtr1g095260, Medtr2g025790, Medtr4g129065, Medtr2g102560, Medtr1189s0020, Medtr4g007890, Medtr0835s0010, Medtr1g019370,
Medtr2g081430, Medtr1g037680, Medtr3g110710, Medtr8g469960, Medtr1279s0010, Medtr8g057697, Medtr2g461720, Medtr3g040140, Medtr7g113970, Medtr3g106115, Medtr2g437440, Medtr7g110660, Medtr0040s0150, Medtr1g423960, Medtr1909s0010, Medtr6g053240, Medtr7g095000, Medtr7g011500, Medtr5g073360, Medtr2g008310, Medtr8g042355, Medtr4g103580, Medtr3g053110, Medtr1g056890, Medtr8g031580,
Medtr3g082725, Medtr7g065840, Medtr5g095960, Medtr8g035490, Medtr2g037610, Medtr5g096660, Medtr5g043750, Medtr4g045603, Medtr2129s0010, Medtr1591s0010, Medtr1g068728, Medtr1g010030, Medtr0840s0010, Medtr7g015400, Medtr7g024430, Medtr1g015720, Medtr3g103010, Medtr7g106710, Medtr6g016845, Medtr4g082300, Medtr7g045010, Medtr4g117850, Medtr2g081960, Medtr6g038570, Medtr2g059780
